Organism: Spinacia oleracea
Source: PlantRegMap
Method: promoter scan with the factor's binding motif, no further support

Genes with the motif in their promoter (875):
Sp_202921z11291, Sp_198330_ayrg, Sp_185210_zncj, Sp_039060_fwxh, Sp_207821z12393, Sp_210211z16827, Sp_130741z4980, Sp_173070_xrri, Sp_078470_ixzg, Sp_183111z8572, Sp_140900_hiso, Sp_107981z3988, Sp_025780_mhkr, Sp_208211z13285, Sp_202921z11367, Sp_126691z4811, Sp_210271z16898, Sp_088350_spyx, Sp_208211z13230, Sp_105600_htde, Sp_209361z16192, Sp_202921z11403, Sp_034161z1300, Sp_203181z11534, Sp_161710_kitf,
Sp_207811z12248, Sp_202921z11383, Sp_189721z9466, Sp_189930_mwdc, Sp_079460_twus, Sp_119710_emck, Sp_171301z7550, Sp_141391z5452, Sp_124050_tkdo, Sp_167271z7309, Sp_086920_tzzp, Sp_195631z10238, Sp_208041z12617, Sp_065700_esgu, Sp_167161z7297, Sp_117021z4458, Sp_004171z125, Sp_083760_gqey, Sp_208231z13446, Sp_024661z963, Sp_208491z14151, Sp_189170_cznj, Sp_060030_zycu, Sp_180181z8298, Sp_168800_nchk,
Sp_182121z8511, Sp_208801z15134, Sp_207810_kokn, Sp_074180_ieso, Sp_205711z11963, Sp_005351z338, Sp_208201z13209, Sp_156101z6274, Sp_208251z13614, Sp_190530_yhwc, Sp_208971z15511, Sp_114160_oiaw, Sp_208041z12640, Sp_195631z10248, Sp_114930_fdee, Sp_117021z4459, Sp_208491z14111, Sp_207811z12252, Sp_049491z1807, Sp_022320_njtt, Sp_208041z12603, Sp_188691z9291, Sp_189731z9476, Sp_124500_fxms, Sp_199591z10902,
Sp_137750_pqom, Sp_208181z13009, Sp_075281z2640, Sp_005341z253, Sp_091650_orig, Sp_104480_zfnu, Sp_012080_qfkp, Sp_052740_quys, Sp_207821z12407, Sp_196731z10392, Sp_208441z13965, Sp_162971z6731, Sp_205240_mfdn, Sp_039211z1483, Sp_134670_kirj, Sp_183800_utcg, Sp_199591z10896, Sp_202921z11387, Sp_208491z14126, Sp_208851z15259, Sp_153480_qkxk, Sp_032010_yuqs, Sp_205091z11890, Sp_099510_rggz, Sp_020180_sqec,
Sp_208211z13228, Sp_099231z3583, Sp_164801z7120, Sp_138191z5278, Sp_208441z13986, Sp_034590_awgs, Sp_208211z13291, Sp_169690_pesp, Sp_085331z3018, Sp_040440_ikcn, Sp_009841z511, Sp_207821z12377, Sp_164781z7020, Sp_184051z8822, Sp_031600_hnnq, Sp_208351z13739, Sp_144290_xgmr, Sp_089780_pzug, Sp_200510_qzcm, Sp_005351z291, Sp_171651z7651, Sp_190341z9588, Sp_159190_iqjh, Sp_180011z8258, Sp_208210_crwp,
Sp_197561z10571, Sp_136700_qjet, Sp_101070_nywi, Sp_049000_pzzw, Sp_150020_pmzx, Sp_099951z3610, Sp_190341z9580, Sp_164301z6942, Sp_209161z15831, Sp_082770_zfhh, Sp_212881z18072, Sp_208271z13645, Sp_200990_henh, Sp_208471z14080, Sp_195641z10266, Sp_208431z13914, Sp_071911z2512, Sp_047520_tqsm, Sp_208031z12554, Sp_124400_dnqu, Sp_180181z8299, Sp_151530_mufo, Sp_184130_qekr, Sp_208391z13845, Sp_077730_eqpc,
Sp_202921z11406, Sp_160221z6588, Sp_187950_effm, Sp_180671z8350, Sp_088770_khde, Sp_020201z841, Sp_202931z11472, Sp_164781z7010, Sp_197531z10527, Sp_180011z8265, Sp_085331z3016, Sp_211761z17687, Sp_004610_nzst, Sp_037440_wtfu, Sp_034161z1298, Sp_199581z10836, Sp_078080_mcij, Sp_083461z2960, Sp_165720_otsh, Sp_031220_eepi, Sp_184620_iegi, Sp_066940_hrpy, Sp_192441z9822, Sp_142350_igna, Sp_055410_nzfq,
Sp_168721z7403, Sp_138501z5299, Sp_208951z15484, Sp_164781z7024, Sp_029810_xuga, Sp_208551z14303, Sp_069090_remh, Sp_171651z7628, Sp_180011z8257, Sp_166301z7252, Sp_048600_umxt, Sp_199571z10802, Sp_129950_uwhf, Sp_184121z8864, Sp_164801z7110, Sp_194831z10150, Sp_181981z8493, Sp_180171z8282, Sp_174021z7831, Sp_101801z3690, Sp_208821z15170, Sp_194801z10118, Sp_171291z7526, Sp_192481z9897, Sp_171651z7616,
Sp_208251z13605, Sp_143981z5561, Sp_199581z10827, Sp_149690_aoya, Sp_208821z15177, Sp_031410_prpq, Sp_104040_aiuz, Sp_184011z8802, Sp_207821z12288, Sp_183911z8738, Sp_208801z15133, Sp_097350_azys, Sp_194421z10073, Sp_085400_xghc, Sp_210970_tnsk, Sp_013401z655, Sp_184121z8872, Sp_208781z14989, Sp_208471z14081, Sp_192740_naua, Sp_210271z16883, Sp_005351z353, Sp_080760_wzgx, Sp_207801z12243, Sp_027600_dshj,
Sp_171501z7606, Sp_051921z1889, Sp_106130_syqe, Sp_208031z12555, Sp_173471z7780, Sp_105660_yimz, Sp_156101z6263, Sp_190351z9602, Sp_202931z11453, Sp_183981z8764, Sp_120990_unyu, Sp_083910_knhp, Sp_180671z8347, Sp_195631z10228, Sp_117850_wngr, Sp_196150_ciwa, Sp_208041z12618, Sp_205571z11937, Sp_069030_yxfm, Sp_202371z11204, Sp_130290_guxa, Sp_169771z7452, Sp_171301z7566, Sp_014460_ipsh, Sp_100200_xhim,
Sp_208761z14855, Sp_184121z8863, Sp_209071z15715, Sp_060850_qrce, Sp_098671z3559, Sp_208251z13569, Sp_192471z9874, Sp_209811z16590, Sp_154740_sycp, Sp_077191z2683, Sp_011880_oone, Sp_184121z8859, Sp_065100_ujja, Sp_208961z15498, Sp_208801z15114, Sp_150210_cxue, Sp_165960_yrap, Sp_208961z15497, Sp_209531z16273, Sp_022071z891, Sp_207821z12335, Sp_208731z14817, Sp_213210_hufu, Sp_113330_kecn, Sp_020420_jnzx,
Sp_215111z18469, Sp_210831z17286, Sp_112571z4250, Sp_208951z15466, Sp_208251z13602, Sp_131150_agxk, Sp_208781z15099, Sp_108750_wjdt, Sp_100100_dkgu, Sp_209250_hzzy, Sp_209831z16613, Sp_184001z8788, Sp_005351z292, Sp_205711z11968, Sp_148411z5799, Sp_013091z639, Sp_187941z9182, Sp_197720_oynz, Sp_200160_nxdy, Sp_174480_qcdr, Sp_005351z360, Sp_031211z1145, Sp_085991z3052, Sp_132081z5036, Sp_197550_scpc,
Sp_208031z12564, Sp_193781z10025, Sp_202921z11379, Sp_171301z7563, Sp_112571z4266, Sp_015480_czha, Sp_197430_kjqj, Sp_139881z5359, Sp_088351z3121, Sp_208441z14002, Sp_208041z12657, Sp_208840_zane, Sp_174021z7844, Sp_072091z2524, Sp_166171z7241, Sp_191310_rdjy, Sp_002920_fdyn, Sp_116710_ptdd, Sp_005331z203, Sp_199581z10875, Sp_034161z1297, Sp_164811z7133, Sp_207821z12334, Sp_208251z13564, Sp_202921z11323,
Sp_118400_rfrr, Sp_211820_gknm, Sp_180660_wrjg, Sp_148760_dmqx, Sp_189731z9493, Sp_015370_rsra, Sp_208031z12553, Sp_208591z14477, Sp_204210_ehye, Sp_208441z14004, Sp_199430_nsgm, Sp_208431z13911, Sp_207821z12286, Sp_105231z3816, Sp_054820_cjoo, Sp_058480_gwxn, Sp_045470_sewy, Sp_184001z8787, Sp_119501z4541, Sp_207821z12307, Sp_038150_gmst, Sp_141650_ddus, Sp_184001z8778, Sp_208481z14100, Sp_083461z2965,
Sp_197551z10548, Sp_203931z11651, Sp_197531z10526, Sp_199571z10801, Sp_207811z12259, Sp_171501z7605, Sp_202921z11331, Sp_010870_imne, Sp_208231z13367, Sp_132930_yeqp, Sp_208231z13400, Sp_140241z5389, Sp_208481z14089, Sp_150610_iwud, Sp_141180_yzkx, Sp_177100_gthh, Sp_060000_fmpf, Sp_179810_zxmy, Sp_042471z1618, Sp_208391z13818, Sp_025110_iqaf, Sp_208431z13934, Sp_113730_qgnz, Sp_005351z359, Sp_183131z8613,
Sp_189721z9467, Sp_176041z8003, Sp_144501z5589, Sp_194691z10095, Sp_208031z12572, Sp_117400_smoi, Sp_156101z6255, Sp_023600_njpc, Sp_209041z15646, Sp_208231z13380, Sp_199581z10877, Sp_207841z12440, Sp_196740_rikn, Sp_095531z3423, Sp_203101z11505, Sp_140180_aigd, Sp_189731z9499, Sp_133180_ccky, Sp_090830_shzw, Sp_005331z200, Sp_190571z9666, Sp_202921z11276, Sp_183911z8729, Sp_176831z8059, Sp_208821z15172,
Sp_208871z15312, Sp_005331z209, Sp_077140_dpes, Sp_103281z3743, Sp_209530_ftwc, Sp_212010_ngme, Sp_146260_uxnz, Sp_157341z6346, Sp_208331z13682, Sp_123471z4688, Sp_197351z10464, Sp_106621z3856, Sp_208571z14392, Sp_202921z11402, Sp_208231z13307, Sp_108770_muai, Sp_005351z314, Sp_079400_kktc, Sp_034161z1265, Sp_005351z313, Sp_189260_ephs, Sp_018181z792, Sp_040360_kxrd, Sp_193721z9989, Sp_204421z11749,
Sp_202931z11467, Sp_183141z8633, Sp_199571z10812, Sp_110530_tehg, Sp_203931z11650, Sp_195651z10271, Sp_196011z10339, Sp_034161z1299, Sp_195651z10280, Sp_202921z11446, Sp_032030_kpdw, Sp_184121z8840, Sp_199601z10918, Sp_208211z13258, Sp_081601z2869, Sp_208750_xkek, Sp_121730_ewts, Sp_195720_pwrn, Sp_159050_jowg, Sp_208801z15117, Sp_034161z1288, Sp_034161z1319, Sp_060990_rpeo, Sp_082510_cuwe, Sp_208391z13860,
Sp_062380_egqt, Sp_148411z5805, Sp_091530_dkoz, Sp_195631z10239, Sp_195631z10222, Sp_078311z2707, Sp_204421z11739, Sp_208821z15171, Sp_208761z14856, Sp_005331z201, Sp_197531z10528, Sp_202521z11219, Sp_171501z7594, Sp_016291z736, Sp_212371z17949, Sp_109361z4061, Sp_040830_dnry, Sp_164801z7127, Sp_192471z9872, Sp_061390_dzrw, Sp_208391z13829, Sp_152400_ahfk, Sp_005351z365, Sp_208231z13329, Sp_005331z221,
Sp_193911z10043, Sp_175080_syee, Sp_007280_ztct, Sp_164801z7040, Sp_171651z7647, Sp_208141z12937, Sp_112610_spgm, Sp_016271z735, Sp_164281z6895, Sp_192831z9933, Sp_005331z228, Sp_209811z16589, Sp_146321z5688, Sp_199581z10869, Sp_202921z11322, Sp_184001z8780, Sp_208271z13643, Sp_209261z16065, Sp_202230_fhro, Sp_005351z321, Sp_208181z13070, Sp_034161z1302, Sp_183350_rurp, Sp_208131z12922, Sp_075090_ueam,
Sp_207981z12458, Sp_005341z235, Sp_005341z233, Sp_151601z5963, Sp_208211z13216, Sp_005281z174, Sp_184001z8790, Sp_208041z12651, Sp_208781z14938, Sp_073311z2566, Sp_038000_ftpx, Sp_131640_onnq, Sp_208041z12683, Sp_017470_eqfy, Sp_083461z2950, Sp_208391z13869, Sp_164301z6937, Sp_209581z16336, Sp_214031z18258, Sp_208481z14097, Sp_183131z8598, Sp_028530_jphx, Sp_207821z12337, Sp_184801z8934, Sp_208231z13368,
Sp_033210_akix, Sp_202931z11471, Sp_208241z13480, Sp_146870_difr, Sp_195631z10233, Sp_208781z15074, Sp_208491z14157, Sp_210341z16958, Sp_034161z1289, Sp_209751z16530, Sp_152421z6017, Sp_195170_rids, Sp_163640_goxc, Sp_208751z14840, Sp_216001z18566, Sp_188240_qygp, Sp_142941z5506, Sp_005351z349, Sp_193120_trsy, Sp_180671z8346, Sp_208041z12604, Sp_192530_afpp, Sp_103280_mits, Sp_195631z10232, Sp_073820_itxf,
Sp_164781z7017, Sp_208391z13859, Sp_099401z3586, Sp_208971z15530, Sp_010071z522, Sp_183131z8628, Sp_160621z6617, Sp_208691z14758, Sp_193790_xjen, Sp_074761z2603, Sp_184011z8810, Sp_179411z8200, Sp_163530_soak, Sp_106240_kgmy, Sp_090420_phes, Sp_073670_phsg, Sp_007001z430, Sp_085390_raxs, Sp_157341z6339, Sp_199031z10721, Sp_005331z225, Sp_208851z15261, Sp_190890_sjfq, Sp_088800_xohy, Sp_211570_odnc,
Sp_201951z11152, Sp_110830_qnkm, Sp_208231z13299, Sp_208211z13211, Sp_208231z13298, Sp_208211z13227, Sp_209241z15984, Sp_208971z15512, Sp_013600_ykyx, Sp_153380_yixq, Sp_208851z15266, Sp_197351z10475, Sp_117970_cpak, Sp_195631z10223, Sp_113720_ihkr, Sp_034161z1266, Sp_208761z14853, Sp_158811z6488, Sp_129490_udou, Sp_208481z14099, Sp_171651z7654, Sp_167261z7298, Sp_129111z4911, Sp_148411z5792, Sp_200991z11055,
Sp_180671z8372, Sp_111580_xngn, Sp_195651z10283, Sp_070571z2458, Sp_189320_kxfa, Sp_034161z1309, Sp_208661z14643, Sp_118460_hzpf, Sp_211670_qfwi, Sp_164781z7022, Sp_208441z13966, Sp_208431z13939, Sp_164781z7015, Sp_208231z13342, Sp_009790_nari, Sp_208491z14122, Sp_167920_uwni, Sp_165851z7207, Sp_210351z16962, Sp_034161z1303, Sp_144881z5612, Sp_148880_jjqz, Sp_208031z12560, Sp_003670_wtmq, Sp_208031z12584,
Sp_003890_eyta, Sp_194801z10112, Sp_202931z11473, Sp_119230_rfqm, Sp_188300_ypmy, Sp_187071z9111, Sp_191050_ykma, Sp_207630_ucxg, Sp_192471z9858, Sp_208231z13411, Sp_205091z11891, Sp_188750_thkt, Sp_194801z10125, Sp_208391z13815, Sp_182161z8521, Sp_191720_dkaf, Sp_019570_mauz, Sp_189731z9482, Sp_206241z12044, Sp_202921z11329, Sp_008680_odht, Sp_210531z17137, Sp_058450_daoo, Sp_027160_ieyi, Sp_058940_sanm,
Sp_163811z6812, Sp_058010_dwch, Sp_063090_jhxo, Sp_202931z11466, Sp_164291z6899, Sp_208231z13448, Sp_165851z7204, Sp_116941z4454, Sp_193801z10034, Sp_041091z1527, Sp_192441z9817, Sp_038110_eqgq, Sp_034161z1308, Sp_213711z18162, Sp_197351z10455, Sp_202921z11397, Sp_208231z13356, Sp_148040_qqkw, Sp_165851z7215, Sp_208231z13379, Sp_209551z16295, Sp_118900_iqgw, Sp_208201z13205, Sp_164281z6875, Sp_066420_maks,
Sp_038080_erij, Sp_130351z4962, Sp_208120_maqg, Sp_208251z13548, Sp_174021z7853, Sp_203700_uaqi, Sp_208781z15070, Sp_208251z13539, Sp_120040_icti, Sp_047330_otrr, Sp_094160_kfsk, Sp_105231z3818, Sp_140220_rhcf, Sp_208971z15534, Sp_080350_zswx, Sp_115910_aqde, Sp_210361z17000, Sp_139480_opwz, Sp_208211z13266, Sp_195631z10241, Sp_208271z13647, Sp_208571z14313, Sp_208031z12585, Sp_188150_kjqc, Sp_122670_icgw,
Sp_092590_uzor, Sp_079970_dspm, Sp_081601z2870, Sp_107981z3990, Sp_214541z18398, Sp_184011z8803, Sp_164611z6989, Sp_111921z4226, Sp_087320_osjm, Sp_207631z12199, Sp_205811z11977, Sp_137361z5253, Sp_174021z7843, Sp_208231z13324, Sp_135210_xweq, Sp_212590_dksr, Sp_208231z13357, Sp_114360_gqqp, Sp_009630_qwku, Sp_157350_hukt, Sp_208241z13472, Sp_138100_jpsf, Sp_208491z14156, Sp_195631z10229, Sp_189721z9464,
Sp_171291z7525, Sp_208211z13222, Sp_161761z6672, Sp_190341z9589, Sp_154730_oyuy, Sp_208461z14061, Sp_080590_ajge, Sp_208431z13938, Sp_116140_zhma, Sp_124940_ypnz, Sp_183911z8728, Sp_178041z8124, Sp_010970_uhic, Sp_196671z10384, Sp_153961z6089, Sp_193781z10015, Sp_208031z12577, Sp_146281z5682, Sp_195631z10224, Sp_209031z15610, Sp_165851z7203, Sp_197551z10551, Sp_204431z11760, Sp_123050_kqiy, Sp_065871z2326,
Sp_208391z13824, Sp_208261z13629, Sp_190370_eoqf, Sp_076510_ytkf, Sp_207821z12406, Sp_188071z9247, Sp_028961z1078, Sp_137270_redw, Sp_092311z3288, Sp_041620_oczs, Sp_208441z13987, Sp_164801z7097, Sp_164390_xyuj, Sp_197551z10547, Sp_100750_wpda, Sp_110550_rkyd, Sp_164801z7039, Sp_172951z7749, Sp_006950_gnmq, Sp_048010_ucep, Sp_208481z14098, Sp_164781z7014, Sp_201741z11127, Sp_180671z8371, Sp_027910_wdys,
Sp_041141z1530, Sp_171301z7551, Sp_208351z13728, Sp_059770_wxyt, Sp_207831z12430, Sp_011310_nidt, Sp_164301z6943, Sp_142870_nomu, Sp_208071z12775, Sp_208551z14267, Sp_021021z859, Sp_029991z1109, Sp_127351z4854, Sp_208231z13404, Sp_208331z13681, Sp_207821z12362, Sp_107981z3992, Sp_066541z2350, Sp_012820_yfkh, Sp_104990_ctnw, Sp_164801z7098, Sp_034161z1290, Sp_180671z8370, Sp_104510_unmy, Sp_186510_umuy,
Sp_005341z266, Sp_199591z10882, Sp_208251z13587, Sp_207481z12175, Sp_004320_wzsh, Sp_208231z13453, Sp_207821z12285, Sp_122340_dxwh, Sp_164520_rrsi, Sp_202921z11361, Sp_085991z3053, Sp_192471z9873, Sp_013610_mgid, Sp_211861z17744, Sp_120050_eksz, Sp_208041z12606, Sp_021020_ajig, Sp_017040_jdwf, Sp_212001z17800, Sp_210531z17141, Sp_204421z11737, Sp_031630_ytso, Sp_134221z5126, Sp_139800_qaxr, Sp_184051z8821,
Sp_043460_ship, Sp_202931z11475, Sp_148411z5796, Sp_199041z10728, Sp_208781z14950, Sp_156101z6244, Sp_214691z18423, Sp_112910_ifpg, Sp_055440_soxn, Sp_207821z12313, Sp_190351z9603, Sp_209061z15658, Sp_081281z2840, Sp_117361z4466, Sp_164301z6952, Sp_170221z7479, Sp_190351z9613, Sp_179521z8222, Sp_197531z10515, Sp_005341z234, Sp_141410_ptsp, Sp_209361z16203, Sp_187951z9203, Sp_208031z12567, Sp_208491z14120,
Sp_181160_esdi, Sp_204541z11792, Sp_208261z13630, Sp_189821z9525, Sp_090651z3199, Sp_005341z275, Sp_143030_jqaf, Sp_018070_qpfm, Sp_208741z14819, Sp_005351z377, Sp_208491z14110, Sp_035030_npwm, Sp_005341z246, Sp_186390_tkwx, Sp_189281z9393, Sp_189731z9505, Sp_208391z13880, Sp_054461z1979, Sp_171320_gmgq, Sp_141021z5434, Sp_079301z2751, Sp_196100_tjuw, Sp_084741z3000, Sp_208391z13833, Sp_204541z11773

Regulon: Sp_080630_ycdx targets
